Pathway: Carbon fixation pathways in prokaryotes - Cellulomonas dongxiuzhuiae
KEGG pathway cdon00720
Organism: Cellulomonas dongxiuzhuiae (Prokaryotes > Bacteria > Actinomycetota > Cellulomonas)
The steps and any description are KEGG's general ones. This genome's genes are matched to them by orthology.
Only part of this genome's gene assignments is listed here.
Class: Metabolism > Energy metabolism

Carbon fixation is an important pathway for autotrophs living in various environments. Plants and cyanobacteria fix CO2 as organic compounds using solar energy mainly by the reductive pentose phosphate cycle (also called Calvin cycle, Calvin-Benson cycle, or Calvin-Benson-Bassham cycle). There are, at least, five additional carbon fixation pathways known to exist in autotrophic bacteria and archaea, which differ in reducing compounds, energy source, and oxygen sensitivity of enzymes. (i) The reductive citric acid cycle (Arnon-Buchanan cycle) is found in microaerophiles and anaerobes, such as green sulfur bacteria. In one complete turn of this cycle, four molecules of CO2 are fixed by the enzymes that are sensitive to oxygen, resulting in the production of one molecule of oxaloacetate, which is itself an intermediate of the cycle. (ii) The reductive acetyl-CoA pathway (Wood-Ljungdahl pathway) is found in strictly anaerobic bacteria and archaea (Proteobacteria, Planctomycetes, Spirochaetes, and Euryarchaeota), some of which are methane-forming. A bifunctional enzyme, carbon monoxide dehydrogenase/acetyl-CoA synthase, catalyzes the reactions from CO2 to CO and from CO2 to a methyl group, and then to generate acetyl-CoA. (iii) The 3-hydroxypropionate bicycle is found in some green non-sulphur bacteria of the family Chloroflexaceae. In one complete turn of this bicycle, three molecules of bicarbonate are converted into one molecule of pyruvate. In addition, this bicycle provides the secondary benefit of useful intermediates for biosynthesis: acetyl-CoA, glyoxylate, and succinyl-CoA. (iv) The hydroxypropionate-hydroxybutyrate cycle is found in aerobic Crenarchaeota, Acidianus, Metallosphaera, and Sulfolobales. Some of the intermediates and the carboxylation reactions are the same as in the 3-hydroxypropionate bicycle. One complete turn of this cycle generates two molecules of acetyl-CoA, one of which is reutilized in the the cycle and the other is removed for cell material biosynthesis. (v) The dicarboxylate-hydroxybutyrate cycle was named after its intermediates: succinate (a kind of dicarboxylate) and hydroxybutyrate. This cycle has been found only in Ignicoccus hospitals, a strictly anaerobic hyperthermophilic archaea. Recent genome study suggests that this cycle may exist in Desulfurococcales (to which Ignicoccus belongs) and Thermoproteales (a taxon close to the origin of archaea). The first half of the cycle, from acetyl-CoA to succinate-CoA, corresponds to the reductive citric acid cycle and the latter half of the cycle, from succinate-CoA to two molecules of acetyl-CoA, corresponds to the hydroxypropionate-hydroxybutyrate cycle.

Phosphate acetyltransferase-acetate kinase pathway, acetyl-CoA => acetate (module M00579, complete in this genome):
(1) Acetyl-CoA <=> Acetyl phosphate. Acetyl-CoA + Orthophosphate <=> CoA + Acetyl phosphate (R00230, EC 2.3.1.8). Catalysed by phosphate acetyltransferase: pta (KKR89_12785).
(2) Acetyl phosphate <=> Acetate. ATP + Acetate <=> ADP + Acetyl phosphate (R00315, EC 2.7.2.1). Catalysed by acetate kinase: KKR89_12790.

Reductive citrate cycle (Arnon-Buchanan cycle) (module M00173, partly present):
(1) Acetyl-CoA => Pyruvate. Reaction R01196 or R10866.
(2) Pyruvate => Phosphoenolpyruvate. ATP + Pyruvate + Orthophosphate <=> AMP + Phosphoenolpyruvate + Diphosphate (R00206, EC 2.7.9.1). Catalysed by pyruvate, orthophosphate dikinase: ppdK (KKR89_11175).
(3) Phosphoenolpyruvate => Oxaloacetate. Orthophosphate + Oxaloacetate <=> H2O + Phosphoenolpyruvate + CO2 (R00345, EC 4.1.1.31). Catalysed by phosphoenolpyruvate carboxylase: KKR89_11365.
(4) Oxaloacetate => (S)-Malate. (S)-Malate + NAD+ <=> Oxaloacetate + NADH + H+ (R00342, EC 1.1.1.37). Catalysed by malate dehydrogenase: KKR89_12565.
(5) (S)-Malate <=> Fumarate. (S)-Malate <=> Fumarate + H2O (R01082, EC 4.2.1.2). Catalysed by fumarate hydratase, class II: KKR89_04705.
(6) Fumarate <=> Succinate. Quinone + Succinate <=> Hydroquinone + Fumarate (R02164, EC 1.3.5.1). Catalysed by succinate dehydrogenase flavoprotein subunit: KKR89_04950; succinate dehydrogenase iron-sulfur subunit: KKR89_04945, KKR89_09475; succinate dehydrogenase cytochrome b subunit: sdhC (KKR89_04960), KKR89_09485; succinate dehydrogenase membrane anchor subunit: KKR89_04955.
(7) Succinate => Succinyl-CoA. ATP + Succinate + CoA <=> ADP + Orthophosphate + Succinyl-CoA (R00405, EC 6.2.1.5). Catalysed by succinyl-CoA synthetase alpha subunit: sucD (KKR89_12610); succinyl-CoA synthetase beta subunit: sucC (KKR89_12615).
(8) Succinyl-CoA => 2-Oxoglutarate. Reaction R01197.
(9) 2-Oxoglutarate => Isocitrate. Isocitrate + NADP+ <=> 2-Oxoglutarate + CO2 + NADPH + H+ (R00267, EC 1.1.1.42). Catalysed by isocitrate dehydrogenase: KKR89_12570.
(10) Isocitrate => cis-Aconitate. Isocitrate <=> cis-Aconitate + H2O (R01900, EC 4.2.1.3). Catalysed by aconitate hydratase: KKR89_08365.
(11) cis-Aconitate => Citrate. Citrate <=> cis-Aconitate + H2O (R01325, EC 4.2.1.3). Catalysed by aconitate hydratase: KKR89_08365.
(12) Citrate => (3S)-Citryl-CoA. Reaction R01322.
(13) (3S)-Citryl-CoA => Oxaloacetate + Acetyl-CoA. Reaction R00354.

Further reactions:
Acetoacetyl-CoA => Acetyl-CoA. 2 Acetyl-CoA <=> CoA + Acetoacetyl-CoA (R00238, EC 2.3.1.9). Catalysed by acetyl-CoA C-acetyltransferase: KKR89_14640.
10-Formyltetrahydrofolate => 5,10-Methenyltetrahydrofolate. 5,10-Methenyltetrahydrofolate + H2O <=> 10-Formyltetrahydrofolate + H+ (R01655, EC 3.5.4.9). Catalysed by methylenetetrahydrofolate dehydrogenase (NADP+) / methenyltetrahydrofolate cyclohydrolase: KKR89_12495.
5,10-Methenyltetrahydrofolate => 5,10-Methylenetetrahydrofolate. 5,10-Methylenetetrahydrofolate + NADP+ <=> 5,10-Methenyltetrahydrofolate + NADPH (R01220, EC 1.5.1.5). Catalysed by methylenetetrahydrofolate dehydrogenase (NADP+) / methenyltetrahydrofolate cyclohydrolase: KKR89_12495.
5,10-Methylenetetrahydrofolate => 5-Methyltetrahydrofolate. 5-Methyltetrahydrofolate + NAD+ <=> 5,10-Methylenetetrahydrofolate + NADH + H+ (R07168, EC 1.5.1.54). Catalysed by methylenetetrahydrofolate reductase (NADH): KKR89_00495.
Acetate => Acetyl-CoA. ATP + Acetate + CoA <=> AMP + Diphosphate + Acetyl-CoA (R00235, EC 6.2.1.1). Catalysed by acetyl-CoA synthetase: acs (KKR89_06750), acs (KKR89_13900).

Modules complete in this genome:
Phosphate acetyltransferase-acetate kinase pathway, acetyl-CoA => acetate (M00579)
